# Cell wall organisation > hemicellulose > heteromannan > biosynthesis > mannan synthase activities > mannan synthase (CSLA)

Organism: Oryza sativa ssp. indica
Source: MapMan bin assignment (PLAZA 5.0)

Genes assigned to this bin (8):
OsR498G0203138600.01, OsR498G0204761200.01, OsR498G0305295700.01, OsR498G0611936300.01, OsR498G0612982500.01, OsR498G0816153900.01, OsR498G0917982100.01, OsR498G1018681600.01

Identifier: 21.2.3.1.1.1
Parent bin: Cell wall organisation > hemicellulose > heteromannan > biosynthesis > mannan synthase activities
